One subsystem of Path2Models BMID000000141456, a genome-scale metabolic model of Aspergillus clavatus (strain ATCC 1007 / CBS 513.65 / DSM 816 / NCTC 3887 / NRRL 1): 1 reaction and 7 genes.
The model assigns no subsystems; reactions are grouped by the KEGG pathway of their KEGG reaction, so a group may be only a fragment of its pathway. Arrows are two-way because the pipeline did not curate directions.

1. salicylate,NADH:oxygen oxidoreductase (1-hydroxylating, decarboxylating), EC 1.14.13.1
   2 H(+) + NADH(2-) + salicylate + dioxygen <-> CO(2) + catechol + H2O + NAD(+)  (intracellular)
   Genes: ACLA_013390 or ACLA_062800 or ACLA_062980 or ACLA_087870 or ACLA_089370 or ACLA_090210 or ACLA_092910
   KEGG R00818

Genes: ACLA_013390, ACLA_062800, ACLA_062980, ACLA_087870, ACLA_089370, ACLA_090210, ACLA_092910

Subsystem: Dioxin degradation